# Cell cycle organisation > mitosis and meiosis > metaphase to anaphase transition > Anaphase-Promoting Complex/Cyclosome (APC/C)-dependent ubiquitination > APC/C E3 ubiquitin protein ligase complex > platform subcomplex > component APC5

Organism: Arabidopsis thaliana
Source: MapMan bin assignment (PLAZA 5.0)

Genes assigned to this bin (1):
- AT1G06590 (anaphase-promoting complex subunit)

Identifier: 13.3.3.1.1.1.3
Parent bin: Cell cycle organisation > mitosis and meiosis > metaphase to anaphase transition > Anaphase-Promoting Complex/Cyclosome (APC/C)-dependent ubiquitination > APC/C E3 ubiquitin protein ligase complex > platform subcomplex
